A KEGG organism pathway
Organism: Phormidium yuhuli (Prokaryotes > Bacteria > Cyanobacteriota > Phormidium)
Projected from a reference pathway through KEGG orthologs, so not all of it need apply to this organism.
Only part of this genome's gene assignments is listed here.

## Reaction sequence 1 (genes listed for only part of it)
1) 5-Phospho-alpha-D-ribose 1-diphosphate <=> 1-(5-Phospho-D-ribosyl)-ATP. 1-(5-Phospho-D-ribosyl)-ATP + Diphosphate <=> ATP + 5-Phospho-alpha-D-ribose 1-diphosphate (R01071, EC 2.4.2.17). Catalysed by ATP phosphoribosyltransferase: hisG (NEA10_09115); ATP phosphoribosyltransferase regulatory subunit: NEA10_00765.
2) 1-(5-Phospho-D-ribosyl)-ATP => Phosphoribosyl-AMP. Reaction R04035.
3) Phosphoribosyl-AMP => 5-(5-Phospho-D-ribosylaminoformimino)-1-(5-phosphoribosyl)-imidazole-4-carboxamide. Phosphoribosyl-AMP + H2O <=> 5-(5-Phospho-D-ribosylaminoformimino)-1-(5-phosphoribosyl)-imidazole-4-carboxamide (R04037, EC 3.5.4.19). Catalysed by phosphoribosyl-AMP cyclohydrolase: hisI (NEA10_17790).
4) 5-(5-Phospho-D-ribosylaminoformimino)-1-(5-phosphoribosyl)-imidazole-4-carboxamide <=> N-(5'-Phospho-D-1'-ribulosylformimino)-5-amino-1-(5''-phospho-D-ribosyl)-4-imidazolecarboxamide (R04640, EC 5.3.1.16). Catalysed by phosphoribosylformimino-5-aminoimidazole carboxamide ribotide isomerase: hisA (NEA10_10395).
5) N-(5'-Phospho-D-1'-ribulosylformimino)-5-amino-1-(5''-phospho-D-ribosyl)-4-imidazolecarboxamide => D-erythro-1-(Imidazol-4-yl)glycerol 3-phosphate. N-(5'-Phospho-D-1'-ribulosylformimino)-5-amino-1-(5''-phospho-D-ribosyl)-4-imidazolecarboxamide + L-Glutamine <=> D-erythro-1-(Imidazol-4-yl)glycerol 3-phosphate + 1-(5'-Phosphoribosyl)-5-amino-4-imidazolecarboxamide + L-Glutamate (R04558, EC 4.3.2.10). Catalysed by imidazole glycerol-phosphate synthase subunit HisF: hisF (NEA10_08250); imidazole glycerol-phosphate synthase subunit HisH: hisH (NEA10_11425).
6) D-erythro-1-(Imidazol-4-yl)glycerol 3-phosphate => 3-(Imidazol-4-yl)-2-oxopropyl phosphate. D-erythro-1-(Imidazol-4-yl)glycerol 3-phosphate <=> 3-(Imidazol-4-yl)-2-oxopropyl phosphate + H2O (R03457, EC 4.2.1.19). Catalysed by imidazoleglycerol-phosphate dehydratase: hisB (NEA10_11470).
7) 3-(Imidazol-4-yl)-2-oxopropyl phosphate <=> L-Histidinol phosphate. L-Histidinol phosphate + 2-Oxoglutarate <=> 3-(Imidazol-4-yl)-2-oxopropyl phosphate + L-Glutamate (R03243, EC 2.6.1.9). Catalysed by histidinol-phosphate aminotransferase: hisC (NEA10_10590).
8) L-Histidinol phosphate => L-Histidinol. Reaction R03013.
9) L-Histidinol => L-Histidinal. L-Histidinol + NAD+ <=> L-Histidinal + NADH + H+ (R03012, EC 1.1.1.23). Catalysed by histidinol dehydrogenase: hisD (NEA10_00955).
10) L-Histidinal => L-Histidine. L-Histidinal + H2O + NAD+ <=> L-Histidine + NADH + H+ (R01163, EC 1.1.1.23). Catalysed by histidinol dehydrogenase: hisD.

## Further reactions
  L-Histidine => Hercynine. L-Histidine + 3 S-Adenosyl-L-methionine + H+ <=> Hercynine + 3 S-Adenosyl-L-homocysteine (R01169, EC 2.1.1.44). Catalysed by L-histidine Nalpha-methyltransferase: egtD (NEA10_06395).
  Imidazole-4-acetaldehyde => Imidazole-4-acetate. Imidazole-4-acetaldehyde + NAD+ + H2O <=> Imidazole-4-acetate + NADH + H+ (R04065, EC 1.2.1.3). Catalysed by aldehyde dehydrogenase (NAD+): NEA10_16760.

The pathway described above: Histidine metabolism - Phormidium yuhuli
KEGG pathway pyh00340
Class: Metabolism > Amino acid metabolism
